# Protein homeostasis > protein storage > seed storage protein activities > 7S globulin family > vicilin seed storage protein

Organism: Arabidopsis thaliana
Source: MapMan bin assignment (MapMan store resource 532)

Genes assigned to this bin (2):
- AT2G18540 (RmlC-like cupins superfamily protein)
- AT4G36700 (RmlC-like cupins superfamily protein)

Identifier: 19.5.1.4.1
Parent bin: Protein homeostasis > protein storage > seed storage protein activities > 7S globulin family
